3-deoxy-D-manno-octulosonate biosynthesis in Megasphaera cerevisiae DSM 20462

Class: Carbohydrate biosynthesis. Proteins placed by automatic annotation (unreviewed entries).

Sub-pathway: 3-deoxy-D-manno-octulosonate from D-ribulose 5-phosphate
Step 2 of 3: 3-deoxy-8-phosphooctulonate synthase (EC 2.5.1.55). Genes: kdsA (AB840_04960, A0A0J6WWP7)
  D-arabinose 5-phosphate + phosphoenolpyruvate + H2O = 3-deoxy-alpha-D-manno-2-octulosonate-8-phosphate + phosphate [RHEA:14053]
